# Solute transport > carrier-mediated transport > MFS superfamily > nitrate transporter (NRT2)

Organism: Erigeron canadensis
Source: MapMan bin assignment (PLAZA 5.0)

Genes assigned to this bin (7):
- ECA238G1217
- ECA248G3016
- ECA234G2533
- ECA248G2669
- ECA233G0709
- ECA248G3838
- ECA248G2406

Identifier: 24.2.2.10
Parent bin: Solute transport > carrier-mediated transport > MFS superfamily
